A KEGG organism pathway
Organism: Mollisia scopiformis (Eukaryotes > Fungi > Ascomycetes > Leotiomycetes)
Genes are placed on KEGG's reference pathway by orthology. The organism may not use every step.

Genes:
  LY89DRAFT_129900: 5-formyltetrahydrofolate cyclo-ligase [K01934; EC 6.3.3.2]
  LY89DRAFT_596183: nagb/rpia/CoA transferase-like protein [K01934; EC 6.3.3.2]
  LY89DRAFT_738559: FTHFS-domain-containing protein [K00288; EC 1.5.1.5, 3.5.4.9, 6.3.4.3]
  LY89DRAFT_718062: putative methylenetetrahydrofolate reductase 2 [K25004; EC 1.5.1.53]
  LY89DRAFT_769751: methylenetetrahydrofolate reduct [K25004; EC 1.5.1.53]
  LY89DRAFT_647975: P-loop containing nucleoside triphosphate hydrolase protein [K05665; EC 7.6.2.3]
  LY89DRAFT_659229: putative ABC transporter [K05665; EC 7.6.2.3]
  LY89DRAFT_685777: putative multidrug resistance protein [K05665; EC 7.6.2.3]
  LY89DRAFT_687820: uncharacterized protein [K05665; EC 7.6.2.3]
  LY89DRAFT_702066: putative ATP-binding cassette transporter [K05665; EC 7.6.2.3]
  LY89DRAFT_707748: multidrug resistance-associated protein [K05665; EC 7.6.2.3]
  LY89DRAFT_720093: ABC transporter family protein [K05665; EC 7.6.2.3]
  LY89DRAFT_721378: putative multidrug resistance protein [K05665; EC 7.6.2.3]
  LY89DRAFT_164657: P-loop containing nucleoside triphosphate hydrolase protein [K05681]
  LY89DRAFT_613884: ABC transporter-like protein [K05681]
  LY89DRAFT_653057: folylpolyglutamate synthase [K01930; EC 6.3.2.17]
  LY89DRAFT_679194: FolC bifunctional protein [K01930; EC 6.3.2.17]
  LY89DRAFT_703206: FolC bifunctional protein [K01930; EC 6.3.2.17]
  LY89DRAFT_734180: folylpolyglutamate synthase [K01930; EC 6.3.2.17]
  LY89DRAFT_581151: uncharacterized protein [K00287; EC 1.5.1.3]
  LY89DRAFT_590791: dihydrofolate reductase [K00287; EC 1.5.1.3]
  LY89DRAFT_649169: cytosolic putative serine hydroxymethyltransferase [K00600; EC 2.1.2.1]
  LY89DRAFT_688445: SHMT-domain-containing protein [K00600; EC 2.1.2.1]
  LY89DRAFT_719271: thymidylate synthase [K00560; EC 2.1.1.45]
  LY89DRAFT_607637: Homocysteine S-methyltransferase [K00547; EC 2.1.1.10]

The pathway described above: Folate transport and metabolism - Mollisia scopiformis
KEGG pathway psco04981
Class: Organismal Systems > Digestive system
